Toll Like Receptor 2 (TLR2) Cascade

Organism: Mus musculus
Source: Reactome R-MMU-181438; GO: toll-like receptor 2 signaling pathway (GO:0034134)

Inferred computationally, by protein orthology, from the curated human pathway; names of forms and residue numbers follow that pathway's proteins.

Evidence (PubMed): 10820283

Parent pathway: Toll-like Receptor Cascades
Child pathways:
- Toll Like Receptor TLR1:TLR2 Cascade
- Toll Like Receptor TLR6:TLR2 Cascade

Genes (sub-pathways included) (84): Ager, Alpk1, App, Atf1, Atf2, Casp8, Chuk, Creb1, Cul1, Dusp3, Dusp4, Dusp6, Dusp7, Ecsit, Fbxw11, Fos, Hmgb1, Ikbkb, Ikbkg, Irak1, Irak2, Jun, Lrrc14, Map2k3, Map2k4, Map2k6, Map2k7, Map3k1, Map3k7, Map3k8, Mapk1, Mapk10, Mapk11, Mapk14, Mapk3, Mapk7, Mapk8, Mapk9, Mapkapk2, Mapkapk3, N4bp1, Nfkb1, Nfkb2, Nfkbia, Nfkbib, Nkiras1, Nkiras2, Nlrc5, Nlrx1, Nod1, Nod2, Peli1, Peli2, Peli3, Ppp2ca, Ppp2cb, Ppp2r1a, Ppp2r1b, Ppp2r5d, Rela, Ripk2, Rps27a, Rps6ka1, Rps6ka2, Rps6ka3, Rps6ka5, S100b, Skp1, Tab1, Tab2, Tab3, Tifa, Tirap, Tnip2, Traf2, Traf6, Uba52, Ubb, Ubc, Ube2n, Ube2v1, Usp14, Usp18, Vrk3